MapMan bin: Protein biosynthesis > translation initiation > mRNA loading > mRNA unwinding factor (eIF4B)
Species: Aegilops tauschii
Database: MapMan bin assignment (PLAZA 5.0)
Identifier: 17.4.2.2
Parent bin: Protein biosynthesis > translation initiation > mRNA loading

Genes assigned to this bin (1):
- AET2Gv20761600
